Cell cycle organisation > DNA replication > telomere replication > telomere integrity maintenance complex > component CTC1
Brachypodium distachyon, MapMan bin assignment (PLAZA 5.0)

Identifier: 13.2.5.2.3
Parent bin: Cell cycle organisation > DNA replication > telomere replication > telomere integrity maintenance complex

Genes assigned to this bin (1):
- LOC100833920 (CST complex subunit CTC1)
